Organism: Glycine max
Source: MapMan bin assignment (MapMan store resource 533)

Genes assigned to this bin (6):
glyma.18g069100, LOC100781840, LOC100788589, LOC100793262, LOC100802481, LOC100810626

MapMan bin: Lipid metabolism > sphingolipid metabolism > sphingolipid homeostasis > ceramidase activities > neutral ceramidase (NCER)
Identifier: 5.4.6.1.1
Parent bin: Lipid metabolism > sphingolipid metabolism > sphingolipid homeostasis > ceramidase activities
